NAD(+) biosynthesis in Allochromatium palmeri

Class: Cofactor biosynthesis. Proteins placed by automatic annotation (unreviewed entries).

Sub-pathway: iminoaspartate from L-aspartate (oxidase route)
Step 1 of 1: L-aspartate oxidase (EC 1.4.3.16). Genes: nadB (GJ668_11580, A0A6N8EE28)
  L-aspartate + O2 = iminosuccinate + H2O2 [RHEA:25876]

Sub-pathway: nicotinate D-ribonucleotide from quinolinate
Step 1 of 1: nicotinate-nucleotide diphosphorylase (carboxylating) (EC 2.4.2.19). Genes: GJ668_01315 (A0A6N8EA53)
  nicotinate beta-D-ribonucleotide + CO2 + diphosphate = quinolinate + 5-phospho-alpha-D-ribose 1-diphosphate + 2 H(+) [RHEA:12733]

Sub-pathway: deamido-NAD(+) from nicotinate D-ribonucleotide
Step 1 of 1: nicotinate-nucleotide adenylyltransferase (EC 2.7.7.18). Genes: nadD (GJ668_06530, A0A6N8E912)
  nicotinate beta-D-ribonucleotide + ATP + H(+) = deamido-NAD(+) + diphosphate [RHEA:22860]

Sub-pathway: NAD(+) from deamido-NAD(+) (L-Gln route)
Step 1 of 1: NAD(+) synthase (glutamine-hydrolyzing) (EC 6.3.5.1). Genes: nadE (GJ668_03620, A0A6N8E7G3)
  deamido-NAD(+) + L-glutamine + ATP + H2O = L-glutamate + AMP + diphosphate + NAD(+) + H(+) [RHEA:24384]

Not placed at a step:
Other members. Genes: nadA (GJ668_08025, A0A6N8EET4)
